MapMan bin: Photosynthesis > calvin cycle > phosphopentose epimerase
Species: Daucus carota
Database: MapMan bin assignment (PLAZA 5.0)
Identifier: 1.2.10
Parent bin: Photosynthesis > calvin cycle

Genes assigned to this bin (1):
- DCAR_016573
